MapMan bin: Redox homeostasis > thiol-based redox regulation > thioredoxin activities > Z-type thioredoxin
Species: Lupinus albus
Database: MapMan bin assignment (PLAZA 5.0)
Identifier: 10.4.3.7
Parent bin: Redox homeostasis > thiol-based redox regulation > thioredoxin activities

Genes assigned to this bin (2):
- Lalb_Chr01g0014891
- Lalb_Chr04g0264131
